One subsystem of EMBL GEMs Pimelobacter simplex VKM Ac 2033D, a genome-scale metabolic model of Pimelobacter simplex VKM Ac 2033D: 92 reactions and 17 genes.
The model file names no subsystems; reactions are grouped by the subsystem or pathway that their identifiers have in BiGG, VMH, KEGG or MetaCyc, so a group may be only a fragment of its pathway.

reaction | equation | compartment | EC | gene rule | PMID
Diacylglycerol kinase (n-C12:0) | 1,2-Diacyl-sn-glycerol (didodecanoyl, n-C12:0) + ATP => ADP + H+ + 1,2-didodecanoyl-sn-glycerol 3-phosphate | cytosol | - | KR76_RS25875 [WP_038682457_1] | -
CDP-diacylglycerol synthetase (n-C12:0) | CTP + H+ + 1,2-didodecanoyl-sn-glycerol 3-phosphate => CDP-1,2-didodecanoylglycerol + Diphosphate | cytosol | 2.7.7.41 | - | -
Phosphatidylglycerol synthase (n-C12:0) | CDP-1,2-didodecanoylglycerol + Glycerol 3-phosphate => CMP + H+ + Phosphatidylglycerophosphate (didodecanoyl, n-C12:0) | cytosol | 2.7.8.5 | - | -
Phosphatidylglycerol phosphate phosphatase (n-C14:0) | H2O + Phosphatidylglycerophosphate (didodecanoyl, n-C12:0) => Phosphatidylglycerol (didodecanoyl, n-C12:0) + Phosphate | cytosol | 3.1.3.27 | - | -
Diacylglycerol kinase (n-C14:0) | 1,2-Diacyl-sn-glycerol (ditetradecanoyl, n-C14:0) + ATP => ADP + H+ + 1,2-ditetradecanoyl-sn-glycerol 3-phosphate | cytosol | - | KR76_RS25875 [WP_038682457_1] | -
CDP-diacylglycerol synthetase (n-C14:0) | CTP + H+ + 1,2-ditetradecanoyl-sn-glycerol 3-phosphate => CDP-1,2-ditetradecanoylglycerol + Diphosphate | cytosol | 2.7.7.41 | - | -
Phosphatidylglycerol synthase (n-C14:0) | CDP-1,2-ditetradecanoylglycerol + Glycerol 3-phosphate => CMP + H+ + Phosphatidylglycerophosphate (ditetradecanoyl, n-C14:0) | cytosol | - | - | -
Phosphatidylglycerol phosphate phosphatase (n-C14:0) | H2O + Phosphatidylglycerophosphate (ditetradecanoyl, n-C14:0) => Phosphatidylglycerol (ditetradecanoyl, n-C14:0) + Phosphate | cytosol | - | - | -
Diacylglycerol kinase (n-C14:1) | 1,2-Diacyl-sn-glycerol (ditetradec-7-enoyl, n-C14:1) + ATP => ADP + H+ + 1,2-ditetradec-7-enoyl-sn-glycerol 3-phosphate | cytosol | - | KR76_RS25875 [WP_038682457_1] | -
CDP-diacylglycerol synthetase (n-C14:1) | CTP + H+ + 1,2-ditetradec-7-enoyl-sn-glycerol 3-phosphate => CDP-1,2-ditetradec-7-enoylglycerol + Diphosphate | cytosol | 2.7.7.41 | - | -
Phosphatidylglycerol synthase (n-C14:1) | CDP-1,2-ditetradec-7-enoylglycerol + Glycerol 3-phosphate => CMP + H+ + Phosphatidylglycerophosphate (ditetradec-7-enoyl, n-C14:1) | cytosol | - | - | -
Phosphatidylglycerol phosphate phosphatase (n-C14:1) | H2O + Phosphatidylglycerophosphate (ditetradec-7-enoyl, n-C14:1) => Phosphatidylglycerol (ditetradec-7-enoyl, n-C14:1) + Phosphate | cytosol | - | - | -
Diacylglycerol kinase (n-C16:0) | 1,2-Diacyl-sn-glycerol (dihexadecanoyl, n-C16:0) + ATP => ADP + H+ + 1,2-dihexadecanoyl-sn-glycerol 3-phosphate | cytosol | 2.7.1.107 | KR76_RS25875 [WP_038682457_1] | -
CDP-diacylglycerol synthetase (n-C16:0) | CTP + H+ + 1,2-dihexadecanoyl-sn-glycerol 3-phosphate => CDP-1,2-dihexadecanoylglycerol + Diphosphate | cytosol | 2.7.7.41 | KR76_RS18145 [WP_038680238_1] | -
Phosphatidylglycerol synthase (n-C16:0) | CDP-1,2-dihexadecanoylglycerol + Glycerol 3-phosphate => CMP + H+ + Phosphatidylglycerophosphate (dihexadecanoyl, n-C16:0) | cytosol | 2.7.8.5 | pgsA [WP_038679559_1] or clsA [WP_052139288_1] | -
Phosphatidylglycerol phosphate phosphatase (n-C16:0) | H2O + Phosphatidylglycerophosphate (dihexadecanoyl, n-C16:0) => Phosphatidylglycerol (dihexadecanoyl, n-C16:0) + Phosphate | cytosol | 3.1.3.27 | - | -
Phosphatidylserine syntase (n-C16:0) | CDP-1,2-dihexadecanoylglycerol + L-Serine => CMP + H+ + Phosphatidylserine (dihexadecanoyl, n-C16:0) | cytosol | 2.7.8.8 | - | -
Phosphatidylserine decarboxylase (n-C16:0) | H+ + Phosphatidylserine (dihexadecanoyl, n-C16:0) => CO2 + Phosphatidylethanolamine (dihexadecanoyl, n-C16:0) | cytosol | 4.1.1.65 | - | -
Diacylglycerol kinase (n-C16:1) | 1,2-Diacyl-sn-glycerol (dihexadec-9-enoyl, n-C16:1) + ATP => ADP + H+ + 1,2-dihexadec-9-enoyl-sn-glycerol 3-phosphate | cytosol | - | KR76_RS25875 [WP_038682457_1] | -
CDP-diacylglycerol synthetase (n-C16:1) | CTP + H+ + 1,2-dihexadec-9-enoyl-sn-glycerol 3-phosphate => CDP-1,2-dihexadec-9-enoylglycerol + Diphosphate | cytosol | 2.7.7.41 | - | -
Phosphatidylglycerol synthase (n-C16:1) | CDP-1,2-dihexadec-9-enoylglycerol + Glycerol 3-phosphate => CMP + H+ + Phosphatidylglycerophosphate (dihexadec-9-enoyl, n-C16:1) | cytosol | 2.7.8.5 | - | -
Phosphatidylglycerol phosphate phosphatase (n-C16:1) | H2O + Phosphatidylglycerophosphate (dihexadec-9-enoyl, n-C16:1) => Phosphatidylglycerol (dihexadec-9-enoyl, n-C16:1) + Phosphate | cytosol | 3.1.3.27 | - | -
Diacylglycerol kinase (n-C18:1) | 1,2-Diacyl-sn-glycerol (dioctadec-11-enoyl, n-C18:1) + ATP => ADP + H+ + 1,2-dioctadec-11-enoyl-sn-glycerol 3-phosphate | cytosol | - | KR76_RS25875 [WP_038682457_1] | -
CDP-diacylglycerol synthetase (n-C18:1) | CTP + H+ + 1,2-dioctadec-11-enoyl-sn-glycerol 3-phosphate => CDP-1,2-dioctadec-11-enoylglycerol + Diphosphate | cytosol | 2.7.7.41 | - | -
Phosphatidylglycerol synthase (n-C18:1) | CDP-1,2-dioctadec-11-enoylglycerol + Glycerol 3-phosphate => CMP + H+ + Phosphatidylglycerophosphate (dioctadec-11-enoyl, n-C18:1) | cytosol | 2.7.8.5 | - | -
Phosphatidylglycerol phosphate phosphatase (n-C18:1) | H2O + Phosphatidylglycerophosphate (dioctadec-11-enoyl, n-C18:1) => Phosphatidylglycerol (dioctadec-11-enoyl, n-C18:1) + Phosphate | cytosol | 3.1.3.27 | - | -
Lysophospholipase L2 (2-acylglycerophosphotidate, n-C12:0) | 2-dodecanoyl-sn-glycerol 3-phosphate + H2O => Dodecanoate (n-C12:0) + Glycerol 3-phosphate + 2 H+ | cytosol | 3.1.1.5 | - | -
2-acyl-glycerophospho-ethanolamine acyltransferase (n-C12:0) | 2-Acyl-sn-glycero-3-phosphoethanolamine (n-C12:0) + ATP + Dodecanoate (n-C12:0) => AMP + Phosphatidylethanolamine (didodecanoyl, n-C12:0) + Diphosphate | cytosol | - | KR76_RS06250 [WP_038677265_1] | -
Glycerol-3-phosphate acyltransferase (C12:0) | Dodecanoyl-ACP (n-C12:0ACP) + Glycerol 3-phosphate => 1-dodecanoyl-sn-glycerol 3-phosphate + Acyl carrier protein | cytosol | 2.3.1.15 | - | -
1-tetradecanoyl-sn-glycerol 3-phosphate O-acyltransferase (n-C12:0) | 1-dodecanoyl-sn-glycerol 3-phosphate + Dodecanoyl-ACP (n-C12:0ACP) => Acyl carrier protein + 1,2-didodecanoyl-sn-glycerol 3-phosphate | cytosol | 2.3.1.51 | KR76_RS03605 [WP_038676692_1] | -
Glycerol-3-phosphate acyltransferase (C14:0) | Glycerol 3-phosphate + Myristoyl-ACP (n-C14:0ACP) => 1-tetradecanoyl-sn-glycerol 3-phosphate + Acyl carrier protein | cytosol | 2.3.1.15 | - | -
1-tetradecanoyl-sn-glycerol 3-phosphate O-acyltransferase (n-C14:0) | 1-tetradecanoyl-sn-glycerol 3-phosphate + Myristoyl-ACP (n-C14:0ACP) => Acyl carrier protein + 1,2-ditetradecanoyl-sn-glycerol 3-phosphate | cytosol | 2.3.1.51 | KR76_RS03605 [WP_038676692_1] | -
Glycerol-3-phosphate acyltransferase (C14:1) | Glycerol 3-phosphate + Cis-tetradec-7-enoyl-[acyl-carrier protein] (n-C14:1) => 1-tetradec-7-enoyl-sn-glycerol 3-phosphate + Acyl carrier protein | cytosol | 2.3.1.15 | - | -
1-tetradec-7-enoyl-sn-glycerol 3-phosphate O-acyltransferase (n-C14:1) | 1-tetradec-7-enoyl-sn-glycerol 3-phosphate + Cis-tetradec-7-enoyl-[acyl-carrier protein] (n-C14:1) => Acyl carrier protein + 1,2-ditetradec-7-enoyl-sn-glycerol 3-phosphate | cytosol | 2.3.1.51 | KR76_RS03605 [WP_038676692_1] | -
Glycerol-3-phosphate acyltransferase (C16:0) | Glycerol 3-phosphate + Palmitoyl-ACP (n-C16:0ACP) => 1-hexadecanoyl-sn-glycerol 3-phosphate + Acyl carrier protein | cytosol | 2.3.1.15 | - | -
1-hexadecanoyl-sn-glycerol 3-phosphate O-acyltransferase (n-C16:0) | 1-hexadecanoyl-sn-glycerol 3-phosphate + Palmitoyl-ACP (n-C16:0ACP) => Acyl carrier protein + 1,2-dihexadecanoyl-sn-glycerol 3-phosphate | cytosol | 2.3.1.51 | KR76_RS03605 [WP_038676692_1] or KR76_RS11125 [WP_038678290_1] | -
Glycerol-3-phosphate acyltransferase (C16:1) | Glycerol 3-phosphate + Cis-hexadec-9-enoyl-[acyl-carrier protein] (n-C16:1) => 1-hexadec-9-enoyl-sn-glycerol 3-phosphate + Acyl carrier protein | cytosol | 2.3.1.15 | - | -
1-hexadec-7-enoyl-sn-glycerol 3-phosphate O-acyltransferase (n-C16:1) | 1-hexadec-9-enoyl-sn-glycerol 3-phosphate + Cis-hexadec-9-enoyl-[acyl-carrier protein] (n-C16:1) => Acyl carrier protein + 1,2-dihexadec-9-enoyl-sn-glycerol 3-phosphate | cytosol | 2.3.1.51 | KR76_RS03605 [WP_038676692_1] | -
Glycerol-3-phosphate acyltransferase (C18:0) | Glycerol 3-phosphate + Octadecanoyl-ACP (n-C18:0ACP) => 1-octadecanoyl-sn-glycerol 3-phosphate + Acyl carrier protein | cytosol | 2.3.1.15 | - | -
1-octadecanoyl-sn-glycerol 3-phosphate O-acyltransferase (n-C18:0) | 1-octadecanoyl-sn-glycerol 3-phosphate + Octadecanoyl-ACP (n-C18:0ACP) => Acyl carrier protein + 1,2-dioctadecanoyl-sn-glycerol 3-phosphate | cytosol | 2.3.1.51 | KR76_RS03605 [WP_038676692_1] | -
CDP-diacylglycerol synthetase (n-C18:0) | CTP + H+ + 1,2-dioctadecanoyl-sn-glycerol 3-phosphate => CDP-1,2-dioctadecanoylglycerol + Diphosphate | cytosol | 2.7.7.41 | - | -
Phosphatidylserine syntase (n-C18:0) | CDP-1,2-dioctadecanoylglycerol + L-Serine => CMP + H+ + Phosphatidylserine (dioctadecanoyl, n-C18:0) | cytosol | 2.7.8.8 | - | -
Phosphatidylserine decarboxylase (n-C18:0) | H+ + Phosphatidylserine (dioctadecanoyl, n-C18:0) => CO2 + Phosphatidylethanolamine (dioctadecanoyl, n-C18:0) | cytosol | 4.1.1.65 | - | -
Glycerol-3-phosphate acyltransferase (C18:1) | Glycerol 3-phosphate + Cis-octadec-11-enoyl-[acyl-carrier protein] (n-C18:1) => 1-octadec-11-enoyl-sn-glycerol 3-phosphate + Acyl carrier protein | cytosol | 2.3.1.15 | - | -
1-octadec-7-enoyl-sn-glycerol 3-phosphate O-acyltransferase (n-C18:1) | 1-octadec-11-enoyl-sn-glycerol 3-phosphate + Cis-octadec-11-enoyl-[acyl-carrier protein] (n-C18:1) => Acyl carrier protein + 1,2-dioctadec-11-enoyl-sn-glycerol 3-phosphate | cytosol | 2.3.1.51 | KR76_RS03605 [WP_038676692_1] | -
Glycerol-3-phosphate dehydrogenase (NAD) | Glycerol 3-phosphate + NAD+ <=> Dihydroxyacetone phosphate + H+ + NADH | cytosol | 1.1.1.94 | lhgD [WP_038677858_1] or KR76_RS18425 [WP_038680318_1] or KR76_RS26275 [WP_038682569_1] or KR76_RS13835 [WP_052138658_1] | -
Lysophospholipase L2 (2-acylglycerophosphotidate, n-C14:0) | 2-tetradecanoyl-sn-glycerol 3-phosphate + H2O => Glycerol 3-phosphate + 2 H+ + Tetradecanoate (n-C14:0) | cytosol | 3.1.1.5 | - | -
2-acyl-glycerophospho-ethanolamine acyltransferase (n-C14:0) | 2-Acyl-sn-glycero-3-phosphoethanolamine (n-C14:0) + ATP + Tetradecanoate (n-C14:0) => AMP + Phosphatidylethanolamine (ditetradecanoyl, n-C14:0) + Diphosphate | cytosol | - | KR76_RS06250 [WP_038677265_1] | -
Lysophospholipase L2 (2-acylglycerophosphotidate, n-C14:1) | 2-tetradec-7-enoyl-sn-glycerol 3-phosphate + H2O => Glycerol 3-phosphate + 2 H+ + Tetradecenoate (n-C14:1) | cytosol | 3.1.1.5 | - | -
2-acyl-glycerophospho-ethanolamine acyltransferase (n-C14:1) | 2-Acyl-sn-glycero-3-phosphoethanolamine (n-C14:1) + ATP + Tetradecenoate (n-C14:1) => AMP + Phosphatidylethanolamine (ditetradec-7-enoyl, n-C14:1) + Diphosphate | cytosol | - | KR76_RS06250 [WP_038677265_1] | -
Lysophospholipase L2 (2-acylglycerophosphotidate, n-C16:1) | 2-hexadec-9-enoyl-sn-glycerol 3-phosphate + H2O => Glycerol 3-phosphate + 2 H+ + Hexadecenoate (n-C16:1) | cytosol | - | - | -
2-acyl-glycerophospho-ethanolamine acyltransferase (n-C16:1) | 2-Acyl-sn-glycero-3-phosphoethanolamine (n-C16:1) + ATP + Hexadecenoate (n-C16:1) => AMP + Phosphatidylethanolamine (dihexadec-9enoyl, n-C16:1) + Diphosphate | cytosol | - | KR76_RS06250 [WP_038677265_1] | -
Lysophospholipase L2 (2-acylglycerophosphotidate, n-C18:1) | 2-octadec-11-enoyl-sn-glycerol 3-phosphate + H2O => Glycerol 3-phosphate + 2 H+ + Octadecenoate (n-C18:1) | cytosol | - | - | -
2-acyl-glycerophospho-ethanolamine acyltransferase (n-C18:1) | 2-Acyl-sn-glycero-3-phosphoethanolamine (n-C18:1) + ATP + Octadecenoate (n-C18:1) => AMP + Phosphatidylethanolamine (dioctadec-11-enoyl, n-C18:1) + Diphosphate | cytosol | - | KR76_RS06250 [WP_038677265_1] | -
Lysophospholipase L2 (2-acylglycerophosphoethanolamine, n-C16:0) | 2-Acyl-sn-glycero-3-phosphoethanolamine (n-C16:0) + H2O => Sn-Glycero-3-phosphoethanolamine + H+ + Hexadecanoate (n-C16:0) | cytosol | 3.1.1.5 | WP_082003685.1 | -
Glycerophosphodiester phosphodiesterase (Glycerophosphoethanolamine) | Sn-Glycero-3-phosphoethanolamine + H2O => Ethanolamine + Glycerol 3-phosphate + H+ | cytosol | 3.1.4.46 | KR76_RS07990 [WP_038677607_1] or KR76_RS13500 [WP_038678950_1] or KR76_RS25910 [WP_038682468_1] | -
2-acyl-glycerophospho-ethanolamine acyltransferase (n-C16:0) | 2-Acyl-sn-glycero-3-phosphoethanolamine (n-C16:0) + ATP + Hexadecanoate (n-C16:0) => AMP + Phosphatidylethanolamine (dihexadecanoyl, n-C16:0) + Diphosphate | cytosol | 2.3.1.40 | KR76_RS06250 [WP_038677265_1] | -
Lysophospholipase L2 (2-acylglycerophosphoethanolamine, n-C18:0) | 2-Acyl-sn-glycero-3-phosphoethanolamine (n-C18:0) + H2O => Sn-Glycero-3-phosphoethanolamine + H+ + Octadecanoate (n-C18:0) | cytosol | 3.1.1.5 | WP_082003685.1 | -
2-acyl-glycerophospho-ethanolamine acyltransferase (n-C18:0) | 2-Acyl-sn-glycero-3-phosphoethanolamine (n-C18:0) + ATP + Octadecanoate (n-C18:0) => AMP + Phosphatidylethanolamine (dioctadecanoyl, n-C18:0) + Diphosphate | cytosol | 2.3.1.40 | KR76_RS06250 [WP_038677265_1] | -
2-acyl-glycerophospho-glycerol acyltransferase (n-C18:0) | 2-Acyl-sn-glycero-3-phosphoglycerol (n-C18:0) + ATP + Octadecanoate (n-C18:0) => AMP + Phosphatidylglycerol (dioctadecanoyl, n-C18:0) + Diphosphate | cytosol | - | KR76_RS06250 [WP_038677265_1] | -
Phosphatidylglycerol phosphate phosphatase (periplasm, n-C16:0) | H2O + Phosphatidylglycerophosphate (dihexadecanoyl, n-C16:0) => Phosphatidylglycerol (dihexadecanoyl, n-C16:0) + Phosphate | periplasm | 3.1.3.27 | - | -
Cardiolipin synthase (periplasmic, n-C16:0) | 2 Phosphatidylglycerol (dihexadecanoyl, n-C16:0) <=> Cardiolipin (tetrahexadecanoyl, n-C16:0) + Glycerol | periplasm | - | cls [WP_038677944_1] or WP_082003959.1 | -
Cardiolipin hydrolase (periplasm, n-C16:0) | Cardiolipin (tetrahexadecanoyl, n-C16:0) + H2O => H+ + 1,2-dihexadecanoyl-sn-glycerol 3-phosphate + Phosphatidylglycerol (dihexadecanoyl, n-C16:0) | periplasm | - | - | -
Phosphatidate phosphatase (periplasmic, n-C16:0) | H2O + 1,2-dihexadecanoyl-sn-glycerol 3-phosphate => 1,2-Diacyl-sn-glycerol (dihexadecanoyl, n-C16:0) + Phosphate | periplasm | 3.1.3.4 | - | -
Cardiolipin synthase (periplasmic, n-C12:0) | 2 Phosphatidylglycerol (didodecanoyl, n-C12:0) <=> Cardiolipin (tetradodecanoyl, n-C12:0) + Glycerol | periplasm | - | cls [WP_038677944_1] or WP_082003959.1 | -
Cardiolipin hydrolase (periplasm, n-C12:0) | Cardiolipin (tetradodecanoyl, n-C12:0) + H2O => H+ + 1,2-didodecanoyl-sn-glycerol 3-phosphate + Phosphatidylglycerol (didodecanoyl, n-C12:0) | periplasm | - | - | -
Phosphatidate phosphatase (periplasmic, n-C12:0) | H2O + 1,2-didodecanoyl-sn-glycerol 3-phosphate => 1,2-Diacyl-sn-glycerol (didodecanoyl, n-C12:0) + Phosphate | periplasm | - | - | -
Phospholipase A1 (phosphatidate, n-C12:0) (periplasm) | H2O + 1,2-didodecanoyl-sn-glycerol 3-phosphate => 2-dodecanoyl-sn-glycerol 3-phosphate + Dodecanoate (n-C12:0) | periplasm | 3.1.1.32 | - | -
Cardiolipin synthase (periplasmic, n-C14:0) | 2 Phosphatidylglycerol (ditetradecanoyl, n-C14:0) <=> Cardiolipin (tetratetradecanoyl, n-C14:0) + Glycerol | periplasm | - | cls [WP_038677944_1] or WP_082003959.1 | -
Cardiolipin hydrolase (periplasm, n-C14:0) | Cardiolipin (tetratetradecanoyl, n-C14:0) + H2O => H+ + 1,2-ditetradecanoyl-sn-glycerol 3-phosphate + Phosphatidylglycerol (ditetradecanoyl, n-C14:0) | periplasm | - | - | -
Phosphatidate phosphatase (periplasmic, n-C14:0) | H2O + 1,2-ditetradecanoyl-sn-glycerol 3-phosphate => 1,2-Diacyl-sn-glycerol (ditetradecanoyl, n-C14:0) + Phosphate | periplasm | - | - | -
Phospholipase A1 (phosphatidate, n-C14:0) (periplasm) | H2O + 1,2-ditetradecanoyl-sn-glycerol 3-phosphate => 2-tetradecanoyl-sn-glycerol 3-phosphate + Tetradecanoate (n-C14:0) | periplasm | 3.1.1.32 | - | -
Cardiolipin synthase (periplasmic, n-C14:1) | 2 Phosphatidylglycerol (ditetradec-7-enoyl, n-C14:1) <=> Cardiolipin (tetratetradec-7-enoyl, n-C14:1) + Glycerol | periplasm | - | cls [WP_038677944_1] or WP_082003959.1 | -
Cardiolipin hydrolase (periplasm, n-C14:1) | Cardiolipin (tetratetradec-7-enoyl, n-C14:1) + H2O => H+ + 1,2-ditetradec-7-enoyl-sn-glycerol 3-phosphate + Phosphatidylglycerol (ditetradec-7-enoyl, n-C14:1) | periplasm | - | - | -
Phosphatidate phosphatase (periplasmic, n-C14:1) | H2O + 1,2-ditetradec-7-enoyl-sn-glycerol 3-phosphate => 1,2-Diacyl-sn-glycerol (ditetradec-7-enoyl, n-C14:1) + Phosphate | periplasm | - | - | -
Phospholipase A1 (phosphatidate, n-C14:1) (periplasm) | H2O + 1,2-ditetradec-7-enoyl-sn-glycerol 3-phosphate => 2-tetradec-7-enoyl-sn-glycerol 3-phosphate + Tetradecenoate (n-C14:1) | periplasm | 3.1.1.32 | - | -
Cardiolipin synthase (periplasmic, n-C16:1) | 2 Phosphatidylglycerol (dihexadec-9-enoyl, n-C16:1) <=> Cardiolipin (tetrahexadec-9-enoyl, n-C16:1) + Glycerol | periplasm | - | cls [WP_038677944_1] or WP_082003959.1 | -
Cardiolipin hydrolase (periplasm, n-C16:1) | Cardiolipin (tetrahexadec-9-enoyl, n-C16:1) + H2O => H+ + 1,2-dihexadec-9-enoyl-sn-glycerol 3-phosphate + Phosphatidylglycerol (dihexadec-9-enoyl, n-C16:1) | periplasm | - | - | -
Phosphatidate phosphatase (periplasmic, n-C16:1) | H2O + 1,2-dihexadec-9-enoyl-sn-glycerol 3-phosphate => 1,2-Diacyl-sn-glycerol (dihexadec-9-enoyl, n-C16:1) + Phosphate | periplasm | - | - | -
Phospholipase A1 (phosphatidate, n-C16:1) (periplasm) | H2O + 1,2-dihexadec-9-enoyl-sn-glycerol 3-phosphate => 2-hexadec-9-enoyl-sn-glycerol 3-phosphate + Hexadecenoate (n-C16:1) | periplasm | - | - | -
Cardiolipin synthase (periplasmic, n-C18:1) | 2 Phosphatidylglycerol (dioctadec-11-enoyl, n-C18:1) <=> Cardiolipin (tetraoctadec-11-enoyl, n-C18:1) + Glycerol | periplasm | - | cls [WP_038677944_1] or WP_082003959.1 | -
Cardiolipin hydrolase (periplasm, n-C18:1) | Cardiolipin (tetraoctadec-11-enoyl, n-C18:1) + H2O => H+ + 1,2-dioctadec-11-enoyl-sn-glycerol 3-phosphate + Phosphatidylglycerol (dioctadec-11-enoyl, n-C18:1) | periplasm | - | - | -
Phosphatidate phosphatase (periplasmic, n-C18:1) | H2O + 1,2-dioctadec-11-enoyl-sn-glycerol 3-phosphate => 1,2-Diacyl-sn-glycerol (dioctadec-11-enoyl, n-C18:1) + Phosphate | periplasm | - | - | -
Phospholipase A1 (phosphatidate, n-C18:1) (periplasm) | H2O + 1,2-dioctadec-11-enoyl-sn-glycerol 3-phosphate => 2-octadec-11-enoyl-sn-glycerol 3-phosphate + Octadecenoate (n-C18:1) | periplasm | - | - | -
Phospholipase A1 (phosphatidylethanolamine, n-C12:0) (periplasm) | H2O + Phosphatidylethanolamine (didodecanoyl, n-C12:0) => 2-Acyl-sn-glycero-3-phosphoethanolamine (n-C12:0) + Dodecanoate (n-C12:0) + H+ | periplasm | - | - | -
Phospholipase A1 (phosphatidylethanolamine, n-C14:0) (periplasm) | H2O + Phosphatidylethanolamine (ditetradecanoyl, n-C14:0) => 2-Acyl-sn-glycero-3-phosphoethanolamine (n-C14:0) + H+ + Tetradecanoate (n-C14:0) | periplasm | - | - | -
Phospholipase A1 (phosphatidylethanolamine, n-C14:1) (periplasm) | H2O + Phosphatidylethanolamine (ditetradec-7-enoyl, n-C14:1) => 2-Acyl-sn-glycero-3-phosphoethanolamine (n-C14:1) + H+ + Tetradecenoate (n-C14:1) | periplasm | - | - | -
Phospholipase A1 (phosphatidylethanolamine, n-C16:0) (periplasm) | H2O + Phosphatidylethanolamine (dihexadecanoyl, n-C16:0) => 2-Acyl-sn-glycero-3-phosphoethanolamine (n-C16:0) + H+ + Hexadecanoate (n-C16:0) | periplasm | 3.1.1.32 | - | -
Phospholipase A1 (phosphatidylethanolamine, n-C16:1) (periplasm) | H2O + Phosphatidylethanolamine (dihexadec-9enoyl, n-C16:1) => 2-Acyl-sn-glycero-3-phosphoethanolamine (n-C16:1) + H+ + Hexadecenoate (n-C16:1) | periplasm | - | - | -
Phospholipase A1 (phosphatidylethanolamine, n-C18:0) (periplasm) | H2O + Phosphatidylethanolamine (dioctadecanoyl, n-C18:0) => 2-Acyl-sn-glycero-3-phosphoethanolamine (n-C18:0) + H+ + Octadecanoate (n-C18:0) | periplasm | 3.1.1.32 | - | -
Phospholipase A1 (phosphatidylethanolamine, n-C18:1) (periplasm) | H2O + Phosphatidylethanolamine (dioctadec-11-enoyl, n-C18:1) => 2-Acyl-sn-glycero-3-phosphoethanolamine (n-C18:1) + H+ + Octadecenoate (n-C18:1) | periplasm | - | - | -
Phospholipase A1 (phosphatidylglycerol, n-C18:0) (periplasm) | H2O + Phosphatidylglycerol (dioctadecanoyl, n-C18:0) => 2-Acyl-sn-glycero-3-phosphoglycerol (n-C18:0) + H+ + Octadecanoate (n-C18:0) | periplasm | - | - | -

Subsystem: Glycerophospholipid metabolism